IMP biosynthesis via salvage pathway in Arthrobacter bussei

Class: Purine metabolism. Proteins placed by automatic annotation (unreviewed entries).

Sub-pathway: IMP from hypoxanthine
Step 1 of 1: hypoxanthine phosphoribosyltransferase (EC 2.4.2.8). Genes: hpt (FNH21_15650, A0A7X1TPS8)
  GMP + diphosphate = guanine + 5-phospho-alpha-D-ribose 1-diphosphate [RHEA:25424]
  IMP + diphosphate = hypoxanthine + 5-phospho-alpha-D-ribose 1-diphosphate [RHEA:17973]
